A KEGG organism pathway
Organism: Acinetobacter larvae (Prokaryotes > Bacteria > other Gammaproteobacteria > Acinetobacter)
Derived from the reference map by orthology, which does not show that the pathway is active here.

[Reaction sequence 1]
1) Catechol => cis,cis-Muconate. Catechol + Oxygen <=> cis,cis-Muconate (R00817, EC 1.13.11.1). Catalysed by catechol 1,2-dioxygenase: BFG52_05790.
2) cis,cis-Muconate <=> (S)-5-Oxo-2,5-dihydrofuran-2-acetate (R06989, EC 5.5.1.1). Catalysed by muconate cycloisomerase: BFG52_05835.
3) (S)-5-Oxo-2,5-dihydrofuran-2-acetate <=> 2-Oxo-2,3-dihydrofuran-5-acetate (R06990, EC 5.3.3.4). Catalysed by muconolactone D-isomerase: BFG52_05830.
4) 2-Oxo-2,3-dihydrofuran-5-acetate => 3-Oxoadipate. 2-Oxo-2,3-dihydrofuran-5-acetate + H2O <=> 3-Oxoadipate (R02991, EC 3.1.1.24). Catalysed by 3-oxoadipate enol-lactonase: BFG52_05810.

[Reaction sequence 2]
1) Benzene => Phenol. Benzene + Oxygen + NADH + H+ <=> Phenol + NAD+ + H2O (R10042, EC 1.14.13.244). Catalysed by phenol/toluene 2-monooxygenase (NADH) P3/A3: BFG52_11010; phenol/toluene 2-monooxygenase (NADH) P1/A1: BFG52_11000; phenol/toluene 2-monooxygenase (NADH) P2/A2: BFG52_11005; phenol/toluene 2-monooxygenase (NADH) P4/A4: BFG52_11015; phenol/toluene 2-monooxygenase (NADH) P5/A5: BFG52_11020; phenol/toluene 2-monooxygenase (NADH) P0/A0: BFG52_10995.
2) Phenol => Catechol. Phenol + Oxygen + NADH + H+ <=> Catechol + NAD+ + H2O (R10043, EC 1.14.13.244). Catalysed by phenol/toluene 2-monooxygenase (NADH) P3/A3: BFG52_11010; phenol/toluene 2-monooxygenase (NADH) P1/A1: BFG52_11000; phenol/toluene 2-monooxygenase (NADH) P2/A2: BFG52_11005; phenol/toluene 2-monooxygenase (NADH) P4/A4: BFG52_11015; phenol/toluene 2-monooxygenase (NADH) P5/A5: BFG52_11020; phenol/toluene 2-monooxygenase (NADH) P0/A0: BFG52_10995.

[Further reactions]
Cyclohexane-1-carboxylate => trans-4-Hydroxycyclohexanecarboxylate. Cyclohexane-1-carboxylate + 2 Reduced ferredoxin + Oxygen + 2 H+ <=> trans-4-Hydroxycyclohexanecarboxylate + 2 Oxidized ferredoxin + H2O (R13327, EC 1.14.15.40). Catalysed by 3-phenylpropionate/trans-cinnamate dioxygenase ferredoxin reductase component: BFG52_11200; ferredoxin, 2Fe-2S: BFG52_06995.
3-Oxoadipate => 3-Oxoadipyl-CoA. Succinyl-CoA + 3-Oxoadipate <=> Succinate + 3-Oxoadipyl-CoA (R02990, EC 2.8.3.6). Catalysed by 3-oxoadipate CoA-transferase, alpha subunit: BFG52_05825; 3-oxoadipate CoA-transferase, beta subunit: BFG52_05820.
3-Oxoadipyl-CoA => Succinyl-CoA + Acetyl-CoA. Succinyl-CoA + Acetyl-CoA <=> CoA + 3-Oxoadipyl-CoA (R00829, EC 2.3.1.16, 2.3.1.174). Catalysed by acetyl-CoA acyltransferase: fadA (BFG52_14975); 3-oxoadipyl-CoA thiolase: BFG52_05815.
2-Carboxy-2,5-dihydro-5-oxofuran-2-acetate <=> 2-Oxo-2,3-dihydrofuran-5-acetate. 2-Carboxy-2,5-dihydro-5-oxofuran-2-acetate <=> 2-Oxo-2,3-dihydrofuran-5-acetate + CO2 (R03470, EC 4.1.1.44). Catalysed by 4-carboxymuconolactone decarboxylase: BFG52_04050.
3-Hydroxypimeloyl-CoA => 3-Oxopimeloyl-CoA. 3-Hydroxypimeloyl-CoA + NAD+ <=> 3-Oxopimeloyl-CoA + NADH + H+ (R05305, EC 1.1.1.35). Catalysed by 3-hydroxyacyl-CoA dehydrogenase / enoyl-CoA hydratase / 3-hydroxybutyryl-CoA epimerase / enoyl-CoA isomerase: BFG52_14970.
3-Oxopimeloyl-CoA => Glutaryl-CoA. 3-Oxopimeloyl-CoA + CoA <=> Glutaryl-CoA + Acetyl-CoA (R05586, EC 2.3.1.16). Catalysed by acetyl-CoA acyltransferase: fadA.
Glutaryl-CoA => Crotonoyl-CoA. Glutaryl-CoA + Electron-transferring flavoprotein <=> Crotonoyl-CoA + Reduced electron-transferring flavoprotein + CO2 (R02488, EC 1.3.8.6). Catalysed by glutaryl-CoA dehydrogenase: BFG52_10575.
Crotonoyl-CoA => (S)-3-Hydroxybutanoyl-CoA. (S)-3-Hydroxybutanoyl-CoA <=> Crotonoyl-CoA + H2O (R03026, EC 4.2.1.17). Catalysed by enoyl-CoA hydratase: BFG52_06520; 3-hydroxyacyl-CoA dehydrogenase / enoyl-CoA hydratase / 3-hydroxybutyryl-CoA epimerase / enoyl-CoA isomerase: BFG52_14970.
Acetoacetyl-CoA => Acetyl-CoA. 2 Acetyl-CoA <=> CoA + Acetoacetyl-CoA (R00238, EC 2.3.1.16, 2.3.1.9). Catalysed by acetyl-CoA C-acetyltransferase: BFG52_03410, BFG52_05255, BFG52_06315; acetyl-CoA acyltransferase: fadA.

Name of this pathway: Benzoate degradation - Acinetobacter larvae
KEGG pathway ala00362
Class: Metabolism > Xenobiotics biodegradation and metabolism

[Modules complete in this genome]
Benzene degradation, benzene => catechol (M00548)
Catechol ortho-cleavage, catechol => 3-oxoadipate (M00568)
